Biotin biosynthesis in Cohnella abietis

Class: Cofactor biosynthesis. Proteins placed by automatic annotation (unreviewed entries).

Sub-pathway: 7,8-diaminononanoate from 8-amino-7-oxononanoate (SAM route)
Step 1 of 1: adenosylmethionine--8-amino-7-oxononanoate transaminase (EC 2.6.1.62). Genes: bioA (KCTCHS21_53510, A0A3T1DCX7)
  (8S)-8-amino-7-oxononanoate + S-adenosyl-L-methionine = S-adenosyl-4-methylsulfanyl-2-oxobutanoate + (7R,8S)-7,8-diammoniononanoate [RHEA:16861]

Sub-pathway: biotin from 7,8-diaminononanoate
Step 1 of 2: dethiobiotin synthase (EC 6.3.3.3). Genes: bioD (KCTCHS21_53500, A0A3T1DCS1)
  (7R,8S)-7,8-diammoniononanoate + CO2 + ATP = (4R,5S)-dethiobiotin + ADP + phosphate + 3 H(+) [RHEA:15805]
  (7R,8S)-8-amino-7-(carboxyamino)nonanoate + ATP = (4R,5S)-dethiobiotin + ADP + phosphate + H(+) [RHEA:63684]
Step 2 of 2: biotin synthase (EC 2.8.1.6). Genes: bioB (KCTCHS21_53490, A0A3T1DCU3)
  (4R,5S)-dethiobiotin + (sulfur carrier)-SH + 2 reduced [2Fe-2S]-[ferredoxin] + 2 S-adenosyl-L-methionine = (sulfur carrier)-H + biotin + 2 5'-deoxyadenosine + 2 L-methionine + 2 oxidized [2Fe-2S]-[ferredoxin] [RHEA:22060]

Not placed at a step:
Member: malonyl-[acyl-carrier protein] O-methyltransferase (EC 2.1.1.197). Genes: bioC (KCTCHS21_53460, A0A3T1DCX6)
  malonyl-[ACP] + S-adenosyl-L-methionine = malonyl-[ACP] methyl ester + S-adenosyl-L-homocysteine [RHEA:17105]
Member: 8-amino-7-oxononanoate synthase (EC 2.3.1.47). Genes: bioF (KCTCHS21_53480, A0A3T1DCY1)
  6-carboxyhexanoyl-[ACP] + L-alanine + H(+) = (8S)-8-amino-7-oxononanoate + holo-[ACP] + CO2 [RHEA:42288]
